A KEGG organism pathway
Organism: Microbacterium pratiae 2P06AB
Genes are placed on KEGG's reference pathway by orthology. The organism may not use every step.
Only part of this genome's gene assignments is listed here.

Reactions:
  UDP-alpha-D-galactose <=> UDP-glucose. UDP-glucose <=> UDP-alpha-D-galactose (R00291, EC 5.1.3.2). Catalysed by UDP-glucose 4-epimerase: galE (AA0Y20_05610).
  D-Glucose 1-phosphate <=> alpha-D-Glucose 6-phosphate (R00959, EC 5.4.2.2). Catalysed by phosphoglucomutase: pgm (AA0Y20_05890).

The pathway described above: Galactose metabolism - Microbacterium pratiae 2P06AB
KEGG pathway mpra00052
Class: Metabolism > Carbohydrate metabolism

Modules complete in this genome:
  UDP-Galf biosynthesis, UDP-Glc => UDP-Galf (M01004)
